Pathway: Alanine, aspartate and glutamate metabolism - Uncinocarpus reesii
KEGG pathway ure00250
Organism: Uncinocarpus reesii (Eukaryotes > Fungi > Ascomycetes > Eurotiomycetes)
Derived from the reference map by orthology, which does not show that the pathway is active here.
Class: Metabolism > Amino acid metabolism

GABA (gamma-Aminobutyrate) shunt (module M00027, complete in this genome)
1) L-Glutamate => 4-Aminobutanoate. L-Glutamate <=> 4-Aminobutanoate + CO2 (R00261, EC 4.1.1.15). Catalysed by glutamate decarboxylase: UREG_03016, UREG_06007, UREG_07483.
2) 4-Aminobutanoate <=> Succinate semialdehyde. 4-Aminobutanoate + 2-Oxoglutarate <=> Succinate semialdehyde + L-Glutamate (R01648, EC 2.6.1.19). Catalysed by 4-aminobutyrate aminotransferase / (S)-3-amino-2-methylpropionate transaminase: UREG_04369.
3) Succinate semialdehyde => Succinate. Succinate semialdehyde + NAD+ + H2O <=> Succinate + NADH + H+ (R00713, EC 1.2.1.16). Catalysed by succinate-semialdehyde dehydrogenase / glutarate-semialdehyde dehydrogenase: UREG_01846, UREG_02742. Alternatively: Succinate semialdehyde + NADP+ + H2O <=> Succinate + NADPH + H+ (R00714, EC 1.2.1.16, 1.2.1.79). Catalysed by succinate-semialdehyde dehydrogenase / glutarate-semialdehyde dehydrogenase: UREG_01846, UREG_02742.

Further reactions
  L-Glutamate <=> Ammonia + 2-Oxoglutarate. L-Glutamate + NAD+ + H2O <=> 2-Oxoglutarate + Ammonia + NADH + H+ (R00243, EC 1.4.1.2). Catalysed by glutamate dehydrogenase: UREG_00930.
  L-Glutamine + 2-Oxoglutarate => L-Glutamate. 2 L-Glutamate + NAD+ <=> L-Glutamine + 2-Oxoglutarate + NADH + H+ (R00093, EC 1.4.1.14). Catalysed by glutamate synthase (NADH): UREG_03225.
  L-Glutamate <=> Ammonia + 2-Oxoglutarate. L-Glutamate + NADP+ + H2O <=> 2-Oxoglutarate + Ammonia + NADPH + H+ (R00248, EC 1.4.1.4). Catalysed by glutamate dehydrogenase (NADP+): UREG_06801.
  L-Glutamate => L-Glutamine. ATP + L-Glutamate + Ammonia <=> ADP + Orthophosphate + L-Glutamine (R00253, EC 6.3.1.2). Catalysed by glutamine synthetase: UREG_05173, UREG_05961.
  L-Glutamine => Ammonia + L-Glutamate. L-Glutamine + H2O <=> L-Glutamate + Ammonia (R00256, EC 6.3.5.5). Catalysed by carbamoyl-phosphate synthase large subunit: UREG_01493; carbamoyl-phosphate synthase small subunit: UREG_04319; carbamoyl-phosphate synthase / aspartate carbamoyltransferase: UREG_04713.
  L-Glutamine => Carbamoyl phosphate. 2 ATP + L-Glutamine + HCO3- + H2O <=> 2 ADP + Orthophosphate + L-Glutamate + Carbamoyl phosphate (R00575, EC 6.3.5.5). Catalysed by carbamoyl-phosphate synthase large subunit: UREG_01493; carbamoyl-phosphate synthase small subunit: UREG_04319; carbamoyl-phosphate synthase / aspartate carbamoyltransferase: UREG_04713.
  2-Oxoglutaramate => 2-Oxoglutarate. 2-Oxoglutaramate + H2O <=> 2-Oxoglutarate + Ammonia (R00269, EC 3.5.1.3). Catalysed by omega-amidase: UREG_05380.
  L-Glutamine => D-Glucosamine 6-phosphate. L-Glutamine + D-Fructose 6-phosphate <=> L-Glutamate + D-Glucosamine 6-phosphate (R00768, EC 2.6.1.16). Catalysed by glutamine---fructose-6-phosphate transaminase (isomerizing): UREG_07822.
  L-Glutamine => 5-Phosphoribosylamine. 5-Phosphoribosylamine + Diphosphate + L-Glutamate <=> L-Glutamine + 5-Phospho-alpha-D-ribose 1-diphosphate + H2O (R01072, EC 2.4.2.14). Catalysed by amidophosphoribosyltransferase: UREG_03571.
  (S)-1-Pyrroline-5-carboxylate <=> L-Glutamate. (S)-1-Pyrroline-5-carboxylate + NAD+ + 2 H2O <=> L-Glutamate + NADH + H+ (R00707, EC 1.2.1.88). Catalysed by 1-pyrroline-5-carboxylate dehydrogenase: UREG_05921.
  (S)-1-Pyrroline-5-carboxylate <=> L-Glutamate. (S)-1-Pyrroline-5-carboxylate + NADP+ + 2 H2O <=> L-Glutamate + NADPH + H+ (R00708, EC 1.2.1.88). Catalysed by 1-pyrroline-5-carboxylate dehydrogenase: UREG_05921.
  L-Alanine <=> Pyruvate. L-Alanine + 2-Oxoglutarate <=> Pyruvate + L-Glutamate (R00258, EC 2.6.1.2). Catalysed by alanine transaminase: UREG_01197.
  L-Alanine => Pyruvate. L-Alanine + Glyoxylate <=> Pyruvate + Glycine (R00369, EC 2.6.1.44). Catalysed by alanine-glyoxylate transaminase / serine-glyoxylate transaminase / serine-pyruvate transaminase: UREG_05778.
  2-Oxosuccinamate => Oxaloacetate. 2-Oxosuccinamate + H2O <=> Oxaloacetate + Ammonia (R00348, EC 3.5.1.3). Catalysed by omega-amidase: UREG_05380.
  L-Aspartate <=> Oxaloacetate. L-Aspartate + 2-Oxoglutarate <=> Oxaloacetate + L-Glutamate (R00355, EC 2.6.1.1). Catalysed by aspartate aminotransferase, cytoplasmic: UREG_01031, UREG_02186; aspartate aminotransferase, mitochondrial: UREG_05144.
  L-Asparagine => L-Aspartate. L-Asparagine + H2O <=> L-Aspartate + Ammonia (R00485, EC 3.5.1.1). Catalysed by L-asparaginase: UREG_01116.
  L-Aspartate <=> L-Asparagine. ATP + L-Aspartate + L-Glutamine + H2O <=> AMP + Diphosphate + L-Asparagine + L-Glutamate (R00578, EC 6.3.5.4). Catalysed by asparagine synthase (glutamine-hydrolysing): UREG_05561.
  L-Aspartate => N6-(1,2-Dicarboxyethyl)-AMP. GTP + IMP + L-Aspartate <=> GDP + Orthophosphate + N6-(1,2-Dicarboxyethyl)-AMP (R01135, EC 6.3.4.4). Catalysed by adenylosuccinate synthase: UREG_07165.
  N6-(1,2-Dicarboxyethyl)-AMP => Fumarate. N6-(1,2-Dicarboxyethyl)-AMP <=> Fumarate + AMP (R01083, EC 4.3.2.2). Catalysed by adenylosuccinate lyase: UREG_05627.
  L-Aspartate => N-Carbamoyl-L-aspartate. Carbamoyl phosphate + L-Aspartate <=> Orthophosphate + N-Carbamoyl-L-aspartate (R01397, EC 2.1.3.2). Catalysed by carbamoyl-phosphate synthase / aspartate carbamoyltransferase: UREG_04713.
  N-(L-Arginino)succinate => Fumarate. N-(L-Arginino)succinate <=> Fumarate + L-Arginine (R01086, EC 4.3.2.1). Catalysed by argininosuccinate lyase: UREG_01298.

Modules complete in this genome
  GABA (gamma-Aminobutyrate) shunt (M00027)
